Nitrate reduction (assimilation) in Thioclava pacifica DSM 10166

Class: Nitrogen metabolism. Proteins placed by automatic annotation (unreviewed entries).

Other members. Genes: TP2_11535 (A0A074J4S8)
